Carbon fixation in photosynthetic organisms - Azospirillum sp. TSH100
KEGG pathway azs00710
Organism: Azospirillum sp. TSH100 (Prokaryotes > Bacteria > Alphaproteobacteria > Azospirillum)
Genes are placed on KEGG's reference pathway by orthology. The organism may not use every step.
Class: Metabolism > Energy metabolism

## CAM (Crassulacean acid metabolism), dark (module M00168, complete in this genome)
Step 1: Phosphoenolpyruvate + CO2 => Oxaloacetate. Orthophosphate + Oxaloacetate <=> H2O + Phosphoenolpyruvate + CO2 (R00345, EC 4.1.1.31). Catalysed by phosphoenolpyruvate carboxylase: E6C72_29600.
Step 2: Oxaloacetate => (S)-Malate. (S)-Malate + NAD+ <=> Oxaloacetate + NADH + H+ (R00342, EC 1.1.1.37). Catalysed by malate dehydrogenase: mdh (E6C72_05810).

## CAM (Crassulacean acid metabolism), light (module M00169, complete in this genome)
Step 1: (S)-Malate <=> Pyruvate + CO2. (S)-Malate + NADP+ <=> Pyruvate + CO2 + NADPH + H+ (R00216, EC 1.1.1.40). Catalysed by malate dehydrogenase (oxaloacetate-decarboxylating)(NADP+): E6C72_04530, E6C72_17770, E6C72_20530.
Step 2: Pyruvate => Phosphoenolpyruvate. ATP + Pyruvate + Orthophosphate <=> AMP + Phosphoenolpyruvate + Diphosphate (R00206, EC 2.7.9.1). Catalysed by pyruvate, orthophosphate dikinase: E6C72_03130.

## Reductive pentose phosphate cycle (Calvin cycle) (module M00165, partly present)
Step 1: CO2 + D-Ribulose 1,5-bisphosphate => 3-Phospho-D-glycerate. Reaction R00024. No gene is listed for this step.
Step 2: 3-Phospho-D-glycerate => 3-Phospho-D-glyceroyl phosphate. ATP + 3-Phospho-D-glycerate <=> ADP + 3-Phospho-D-glyceroyl phosphate (R01512, EC 2.7.2.3). Catalysed by phosphoglycerate kinase: E6C72_02940, pgk (E6C72_24875).
Step 3: 3-Phospho-D-glyceroyl phosphate => D-Glyceraldehyde 3-phosphate. D-Glyceraldehyde 3-phosphate + Orthophosphate + NAD+ <=> 3-Phospho-D-glyceroyl phosphate + NADH + H+ (R01061, EC 1.2.1.12). Catalysed by glyceraldehyde 3-phosphate dehydrogenase (phosphorylating): gap (E6C72_08345), gap (E6C72_24880).
Step 4: D-Glyceraldehyde 3-phosphate <=> Glycerone phosphate (R01015, EC 5.3.1.1). Catalysed by triosephosphate isomerase (TIM): E6C72_10065.
Step 5: D-Glyceraldehyde 3-phosphate + Glycerone phosphate => D-Fructose 1,6-bisphosphate. D-Fructose 1,6-bisphosphate <=> Glycerone phosphate + D-Glyceraldehyde 3-phosphate (R01068, EC 4.1.2.13). Catalysed by fructose-bisphosphate aldolase, class I: E6C72_08320.
Step 6: D-Fructose 1,6-bisphosphate => D-Fructose 6-phosphate. D-Fructose 1,6-bisphosphate + H2O <=> D-Fructose 6-phosphate + Orthophosphate (R00762, EC 3.1.3.11). Catalysed by fructose-1,6-bisphosphatase II / sedoheptulose-1,7-bisphosphatase: glpX (E6C72_08935).
Step 7: D-Fructose 6-phosphate + D-Glyceraldehyde 3-phosphate <=> D-Erythrose 4-phosphate + D-Xylulose 5-phosphate (R01067, EC 2.2.1.1). Catalysed by transketolase: tkt (E6C72_08350), E6C72_18370, E6C72_18375.
Step 8: D-Erythrose 4-phosphate + Glycerone phosphate => Sedoheptulose 1,7-bisphosphate. Sedoheptulose 1,7-bisphosphate <=> Glycerone phosphate + D-Erythrose 4-phosphate (R01829, EC 4.1.2.13). Catalysed by fructose-bisphosphate aldolase, class I: E6C72_08320.
Step 9: From the product of step 7: D-Erythrose 4-phosphate + D-Fructose 6-phosphate => Sedoheptulose 7-phosphate + D-Glyceraldehyde 3-phosphate. Sedoheptulose 7-phosphate + D-Glyceraldehyde 3-phosphate <=> D-Erythrose 4-phosphate + D-Fructose 6-phosphate (R08575, EC 2.2.1.2). Catalysed by transaldolase: fsa (E6C72_02495).
Step 10: From the product of step 8: Sedoheptulose 1,7-bisphosphate => Sedoheptulose 7-phosphate. Sedoheptulose 1,7-bisphosphate + H2O <=> Sedoheptulose 7-phosphate + Orthophosphate (R01845, EC 3.1.3.11, 3.1.3.37). Catalysed by fructose-1,6-bisphosphatase II / sedoheptulose-1,7-bisphosphatase: glpX.
Step 11: Sedoheptulose 7-phosphate + D-Glyceraldehyde 3-phosphate <=> D-Ribose 5-phosphate + D-Xylulose 5-phosphate (R01641, EC 2.2.1.1). Catalysed by transketolase: tkt, E6C72_18370, E6C72_18375.
Step 12: D-Ribose 5-phosphate <=> D-Ribulose 5-phosphate (R01056, EC 5.3.1.6). Catalysed by ribose 5-phosphate isomerase B: rpiB (E6C72_08540).
Step 13: From the product of step 11: D-Xylulose 5-phosphate => D-Ribulose 5-phosphate. D-Ribulose 5-phosphate <=> D-Xylulose 5-phosphate (R01529, EC 5.1.3.1). Catalysed by ribulose-phosphate 3-epimerase: E6C72_10810.
Step 14: D-Ribulose 5-phosphate => D-Ribulose 1,5-bisphosphate. Reaction R01523. No gene is listed for this step.

## Modules complete in this genome
* CAM (Crassulacean acid metabolism), dark (M00168)
* CAM (Crassulacean acid metabolism), light (M00169)
